Organism: Fragaria vesca
Source: MapMan bin assignment (PLAZA 5.0)

Reader protein (4):
FvH4_6g02590, FvH4_2g29410, FvH4_5g27661, FvH4_6g30150

Ribonuclease (3):
FvH4_6g50271, FvH4_2g39271, FvH4_4g34981

Type-1A topoisomerase (1):
FvH4_4g12750

Plastidial hybrid helicase (1):
FvH4_2g21350

MapMan bin: RNA biosynthesis > RNA polymerase II-dependent transcription > transcription termination > R-loop removal
Identifier: 15.3.6.2
Parent bin: RNA biosynthesis > RNA polymerase II-dependent transcription > transcription termination
Child terms with annotated genes: RNA biosynthesis > RNA polymerase II-dependent transcription > transcription termination > R-loop removal > R-loop reader protein (ALBA1/2) (4); RNA biosynthesis > RNA polymerase II-dependent transcription > transcription termination > R-loop removal > ribonuclease (RNH1) (3); RNA biosynthesis > RNA polymerase II-dependent transcription > transcription termination > R-loop removal > type-1A topoisomerase (TOP3b) (1); RNA biosynthesis > RNA polymerase II-dependent transcription > transcription termination > R-loop removal > plastidial DNA:RNA hybrid helicase (RHON1) (1)
